Organism: Citrus clementina
Source: MapMan bin assignment (PLAZA 5.0)

Genes assigned to this bin (1):
- LOC18040645 (trans-cinnamate 4-monooxygenase)

MapMan bin: Secondary metabolism > phenolics > p-coumaroyl-CoA biosynthesis > cinnamate 4-hydroxylase (C4H)
Identifier: 9.2.1.2
Parent bin: Secondary metabolism > phenolics > p-coumaroyl-CoA biosynthesis
